Pathway: Bacterial chemotaxis - Chitinophaga sancti
KEGG pathway csac02030
Organism: Chitinophaga sancti (Prokaryotes > Bacteria > Bacteroidota > Chitinophaga)
Genes are placed on KEGG's reference pathway by orthology. The organism may not use every step.
Class: Cellular Processes > Cell motility

## Genes
- SIO70_21900: chemotaxis protein CheB [K03412; EC 3.1.1.61, 3.5.1.44]
- SIO70_23525: chemotaxis protein CheB [K03412; EC 3.1.1.61, 3.5.1.44]
- SIO70_28475: chemotaxis protein CheB [K03412; EC 3.1.1.61, 3.5.1.44]
- SIO70_26260: chemotaxis protein CheB [K13924; EC 2.1.1.80, 3.1.1.61]
- SIO70_30575: chemotaxis protein CheB [K13924; EC 2.1.1.80, 3.1.1.61]
- SIO70_32740: CheR family methyltransferase [K13924; EC 2.1.1.80, 3.1.1.61]
- SIO70_23530: protein-glutamate O-methyltransferase CheR [K00575; EC 2.1.1.80]
- SIO70_28480: protein-glutamate O-methyltransferase CheR [K00575; EC 2.1.1.80]
